Organism: Oryza nivara

Inferred computationally, by protein orthology, from the curated rice pathway; names of forms and residue numbers follow that pathway's proteins.

Steps, following the curated links (steps without a link are placed after those that make their inputs):

(1) Formation of LC2:VIL2 complex
ONIVA02G04020 + ONIVA08G23000 => LC2:VIL2
Takes place in: nucleoplasm
Where:
  LC2:VIL2 = complex of ONIVA02G04020, ONIVA08G23000

(2) Expression of LF
Outputs: ONIVA05G25380
Takes place in: nucleoplasm
Negative regulators: LC2:VIL2

(3) Expression of Hd1 under short day photoperiod
Outputs: ONIVA06G12400
Takes place in: nucleoplasm
Negative regulators: ONIVA05G25380
Next: step 4

(4) Expression of Ghd8 under short day photoperiod
Outputs: ONIVA08G04390
Takes place in: nucleoplasm
Activators (+): ONIVA06G12400

(5) Expression of COL13
Outputs: ONIVA07G25200
Takes place in: nucleoplasm
Activators (+): ONIVA03G15730

(6) Expression of COL4
Outputs: ONIVA02G26540
Takes place in: nucleoplasm

(7) Expression of Ehd1 under short day photoperiod
Outputs: ONIVA10G11720
Takes place in: nucleoplasm
Activators (+): ONIVA08G04390 | ONIVA08G00360 | ONIVA10G09540 | ONIVA03G01110
Negative regulators: ONIVA07G25200 | ONIVA02G26540 | ONIVA03G32910

(8) Phosphorylation of Ehd1
ONIVA10G11720 + ATP => phospho-ONIVA10G11720 + ADP
Takes place in: nucleoplasm
Where:
  phospho-ONIVA10G11720: with phosphorylated residue

(9) Homodimerization of phosphorylated Ehd1
2 phospho-ONIVA10G11720 => Ehd1 homodimer
Takes place in: nucleoplasm
Where:
  Ehd1 homodimer = complex of 2 phospho-ONIVA10G11720

(10) Expression of RFT1 under short day photoperiod
Outputs: ONIVA06G05130
Takes place in: nucleoplasm
Activators (+): Ehd1 homodimer

(11) Homodimerization of HAF1
2 ONIVA04G25900 => HAF1 homodimer
Takes place in: nucleoplasm
Where:
  HAF1 homodimer = complex of 2 ONIVA04G25900

(12) Binding of HAF1 to Hd1
HAF1 homodimer + ONIVA06G12400 => Hd1:HAF1
Takes place in: nucleoplasm
Catalysed by: HAF1 homodimer, ubiquitin protein ligase activity
Where:
  Hd1:HAF1 = complex of HAF1 homodimer, ONIVA06G12400

(13) Ubiquitin mediated degradation of Hd1
Hd1:HAF1 => ONIVA06G12400 {ubiquitinylated lysine}
Takes place in: nucleoplasm

(14) Expression of Hd3a under short day photoperiod
Outputs: ONIVA06G05140
Takes place in: nucleoplasm
Activators (+): Hd1:HAL3
Negative regulators: ONIVA09G01720 | Ehd1:RR1 heterodimer
Where:
  Hd1:HAL3 = complex of ONIVA06G07320, ONIVA06G12400
  Ehd1:RR1 heterodimer = complex of phospho-ONIVA10G11720, Ghost homologue of Phosphorylated RR1 at Asp-63

(15) Expression of MADS50 (ABA-independent)
Outputs: ONIVA03G01420
Takes place in: nucleoplasm

Members (19): ONIVA02G04020, ONIVA02G26540, ONIVA03G01110, ONIVA03G01420, ONIVA03G15730, ONIVA03G32910, ONIVA04G25900, ONIVA05G25380, ONIVA06G05130, ONIVA06G05140, ONIVA06G07320, ONIVA06G12400, ONIVA07G25200, ONIVA08G00360, ONIVA08G04390, ONIVA08G23000, ONIVA09G01720, ONIVA10G09540, ONIVA10G11720

These steps make up the pathway: Short day regulated expression of florigens
Plant Reactome R-ONI-8934108; GO: inflorescence development (GO:0010229)

Part of: Inflorescence development